Organism: Herpetosiphon aurantiacus DSM 785, genome GCA_000018565.1 (Chloroflexota); 4 of 5 orthologous groups of one pathway present.

- XapA, Purine nucleoside phosphorylase (COG0005; EC 2.4.2.1): Haur_1131 (ABX03779.1, 253 aa), Haur_1132 (ABX03780.1, 220 aa), Haur_2710 (ABX05348.1, 281 aa), Haur_4909 (ABX07539.1, 286 aa)
  (1) a purine D-ribonucleoside + phosphate = a purine nucleobase + alpha-D-ribose 1-phosphate. (2) a purine 2'-deoxy-D-ribonucleoside + phosphate = a purine nucleobase + 2-deoxy-alpha-D-ribose 1-phosphate
- Apt, Adenine/guanine phosphoribosyltransferases (COG0503; EC 2.4.2.7): Haur_4379 (ABX07011.1, 172 aa)
  AMP + diphosphate = 5-phospho-alpha-D-ribose 1-diphosphate + adenine
- HptA, Hypoxanthine-guanine phosphoribosyltransferase (COG0634; EC 2.4.2.8): Haur_3028 (ABX05666.1, 180 aa)
  IMP + diphosphate = hypoxanthine + 5-phospho-alpha-D-ribose 1-diphosphate
- Hpt1, Hypoxanthine phosphoribosyltransferase (COG2236; EC  2.4.2.8;EC 2.4.2.22): Haur_2887 (ABX05525.1, 168 aa), Haur_2945 (ABX05583.1, 184 aa)
  IMP + diphosphate = hypoxanthine + 5-phospho-alpha-D-ribose 1-diphosphate; XMP + diphosphate = xanthine + 5-phospho-alpha-D-ribose 1-diphosphate
Not found in this genome: DeoD (COG0813)

Pathway or system: Purine salvage.
